EMBL GEMs Thermoflavimicrobium dichotomicum DSM 44778: genome-scale metabolic model of Thermoflavimicrobium dichotomicum DSM 44778
Built automatically with CarveMe from the RefSeq genome (Machado et al. 2018, PMID 30192979).

The model has 1543 reactions, 1101 metabolites and 786 genes. Metabolites by compartment: cytosol 781, extracellular space 165, periplasm 155.
The model file names no subsystems; reactions are grouped by the subsystem or pathway that their identifiers have in BiGG, VMH, KEGG or MetaCyc, so a group may be only a fragment of its pathway.

Subsystems (reactions, genes):
- Exchange and demand reactions: 167, 0
- Cell Envelope Biosynthesis: 111, 43
- Transport, Inner Membrane: 110, 42
- Glycerophospholipid metabolism: 107, 14
- Cofactor and Prosthetic Group Biosynthesis: 97, 98
- Alternate Carbon Metabolism: 87, 62
- Transport: 87, 85
- Nucleotide Salvage Pathway: 87, 42
- Transport, Outer Membrane Porin: 50, 0
- Membrane Lipid Metabolism: 50, 35
- Transport, extracellular: 35, 24
- Arginine and proline metabolism: 30, 37
- Reactions with no subsystem: 28, 25
- Amino acids and related molecules: 27, 25
- Murein Recycling: 25, 12
- Purine and Pyrimidine Biosynthesis: 21, 21
- Methionine Metabolism: 20, 13
- Inorganic Ion Transport and Metabolism: 20, 11
- Valine, leucine, and isoleucine metabolism: 19, 15
- Glycolysis / Gluconeogenesis: 19, 23
- Tyrosine, Tryptophan, and Phenylalanine Metabolism: 18, 28
- Threonine and Lysine Metabolism: 13, 17
- Carbohydrates and related molecules: 12, 9
- Murein Biosynthesis: 12, 6
- Cysteine Metabolism: 11, 12
- Histidine metabolism: 10, 10
- Pyruvate metabolism: 9, 13
- Citric Acid Cycle: 9, 11
- Glycine and Serine Metabolism: 9, 11
- Membrane Metabolism: 9, 4
- Folate Metabolism: 9, 6
- Oxidative Phosphorylation: 9, 13
- Alanine and Aspartate Metabolism: 7, 10
- Nitrogen metabolism: 7, 3
- Valine, leucine and isoleucine degradation: 7, 9
- Pentose phosphate pathway: 7, 7
- Phosphate and sulfur: 7, 1
- Lipids: 6, 7
- Lysine metabolism: 6, 5
- Anaplerotic Reactions: 6, 7
- Transport, Outer Membrane: 5, 0
- Aromatic Compounds Degradation, B Ketoadipate pathway: 5, 1
- 4 hydroxyphenylacetate catabolism: 5, 4
- Aromatic Compounds Degradation, Toluene Pathway: 5, 5
- Butanoate metabolism: 5, 4
- Vitamins and Cofactor Biosynthesis: 5, 4
- Glyoxylate and dicarboxylate metabolism: 5, 6
- Amino Acid Metabolism: 4, 4
- Methylglyoxal Metabolism: 4, 7
- Glycine, serine and threonine metabolism: 4, 3
- NAD Metabolism: 4, 3
- Tyrosine metabolism: 3, 2
- Fatty Acid Degradation: 3, 8
- Lysine biosynthesis: 3, 2
- Nucleotide Metabolism: 3, 3
- Glycerolipid metabolism: 3, 4
- Sulfur metabolism: 3, 3
- Other Amino Acid Metabolism: 3, 4
- Membrane bioenergetics: 3, 5
- Pyrimidine metabolism: 3, 3
- Fatty Acid Metabolism: 3, 1
- Folate biosynthesis: 3, 2
- Fatty acid activation: 3, 4
- Fructose and mannose metabolism: 3, 3
- Galactose metabolism: 3, 0
- Glutamate metabolism: 3, 4
- Central Metabolism: 3, 5
- TCA cycle: 3, 6
- Glycolysis: 2, 2
- Propanoate metabolism: 2, 6
- Nucleotides: 2, 2
- Coenzymes and prosthetic groups: 2, 2
- Purine metabolism: 2, 1
- Riboflavin metabolism: 2, 3
- Energy Metabolism: 2, 0
- Biomass and maintenance functions: 2, 4
- Gluconeogenesis: 2, 1
- Nucleotides and nucleic acids: 2, 4
- Glycogen and sucrose metabolism: 2, 1
- Benzoate degradation: 1, 1
- Urea cycle and metabolism of amino groups: 1, 1
- Vitamins & Cofactor Biosynthesis: 1, 2
- Alternate Carbon, Butanediol Metabolism: 1, 4
- Transport of unknown mechanism: 1, 0
- Purine metabolism (De novo): 1, 2
- Stickland Reaction: 1, 1
- Redox Metabolism: 1, 1
- Starch metabolism: 1, 1
- Alternate Carbon and Nitrogen source, Amines and Polyamines Metabolism: 1, 1
- UTP/CTP de novo Synthesis: 1, 1
- Fatty acid synthesis: 1, 0
- Methane metabolism: 1, 3
- Photosynthesis: 1, 0
- Respiratory chain: 1, 0
- One carbon pool by folate: 1, 1
- Glyoxylate Metabolism: 1, 1
- Glycogen Metabolism: 1, 1
- Calvin cycle/Pentose phosphate pathway: 1, 1
- Glutathione metabolism: 1, 1
- Terpenoid backbone biosynthesis: 1, 1
- Citrate cycle (TCA cycle): 1, 1
- Inositol phosphate metabolism: 1, 0
- 1 2 Propanediol Catabolism: 1, 1
- Inositol Metabolism: 1, 1
- Wood Ljungadhl Pathway: 1, 0
- Nicotinate and nicotinamide metabolism: 1, 1
- Other: 1, 0
- Photorespiration/Glyoxylate Degredation: 1, 1
- Raffinose Metabolism: 1, 1
- PEP-dependent transporter: 1, 0
- Secondary transporters: 1, 0
- Alanine, aspartate and glutamate metabolism: 1, 1
- Oxidoreduction of electron transfer metabolites: 1, 1
- Cofactor and Prosthetic Group Metabolism: 1, 3
- Thiamine metabolism: 1, 0
- Tryptophan metabolism: 1, 4
- Aminosugar metabolism: 1, 1
- UREA CYCLE: 1, 0

Biomass reaction Biomass reaction: 0.000215957 10-Formyltetrahydrofolate + 0.497466 L-Alanine + 0.000215957 S-Adenosyl-L-methionine + 0.286451 L-Arginine + 0.233442 L-Asparagine + 0.233442 L-Aspartate + 52.4155 ATP + 0.00504062 Calcium + 0.00504062 Chloride + 0.000557809 Coenzyme A + 9.68419e-05 Co2+ + 0.129292 CTP + 0.000686609 Cu2+ + 0.0886878 L-Cysteine + 0.0253397 DATP + 0.0261638 DCTP + 0.0261638 DGTP + 0.0253397 DTTP + 0.000215957 Flavin adenine dinucleotide oxidized + 0.00650293 Fe2+ + 0.00756142 Fe3+ + 0.254849 L-Glutamine + 0.254849 L-Glutamate + 0.59329 Glycine + 0.208303 GTP + 47.0666 H2O + 0.0917461 L-Histidine + 0.281354 L-Isoleucine + 0.189029 Potassium + 0.436303 L-Leucine + 0.332324 L-Lysine + 0.148832 L-Methionine + 0.00840103 Magnesium + 0.000215957 5,10-Methylenetetrahydrofolate + 0.000669178 Mn2+ + 9.68419e-05 Menaquinol 8 + 0.00177318 Nicotinamide adenine dinucleotide + 0.000432883 Nicotinamide adenine dinucleotide phosphate + 0.179414 L-Phenylalanine + 0.214074 L-Proline + 0.000215957 Pyridoxal 5'-phosphate + 0.000215957 Riboflavin + 0.208977 L-Serine + 0.004201 Sulfate + 0.000215957 5,6,7,8-Tetrahydrofolate + 0.000215957 Thiamine diphosphate + 0.245675 L-Threonine + 0.0550478 L-Tryptophan + 0.133541 L-Tyrosine + 0.0968419 Undecaprenyl-diphospho-N-acetylmuramoyl-(N-acetylglucosamine)-L-ala-D-glu-meso-2,6-diaminopimeloyl-D-ala-D-ala + 0.139553 UTP + 0.409798 L-Valine + 0.000330231 Zinc => 52.2462 ADP + 52.2462 H+ + 52.242 Phosphate + 0.749462 Diphosphate